Organism: Quercus lobata
Source: MapMan bin assignment (PLAZA 5.0)

Genes assigned to this bin (9):
LOC115953681 LOC115959722 LOC115963627 LOC115968401 LOC115983951 PIP5K9 QL02p088128 QL04p016478 QL07p042226

MapMan bin: Multi-process regulation > phosphatidylinositol and inositol phosphate system > biosynthesis > phosphatidylinositol kinase activities > phosphatidylinositol 4-phosphate 5-kinase (PIP5K)
Identifier: 27.5.1.4.3
Parent bin: Multi-process regulation > phosphatidylinositol and inositol phosphate system > biosynthesis > phosphatidylinositol kinase activities
